A KEGG organism pathway
Organism: Clostridium diolis (Prokaryotes > Bacteria > Clostridia > Clostridium)
The steps and any description are KEGG's general ones. This genome's genes are matched to them by orthology.

Reactions
* UDP-N-acetyl-alpha-D-glucosamine => UDP-N-acetyl-3-(1-carboxyvinyl)-D-glucosamine. Phosphoenolpyruvate + UDP-N-acetyl-alpha-D-glucosamine <=> UDP-N-acetyl-3-(1-carboxyvinyl)-D-glucosamine + Orthophosphate (R00660, EC 2.5.1.7). Catalysed by UDP-N-acetylglucosamine 1-carboxyvinyltransferase: F3K33_25945, murA (F3K33_02410).
* UDP-N-acetyl-3-(1-carboxyvinyl)-D-glucosamine => UDP-N-acetylmuramate. UDP-N-acetylmuramate + NAD+ <=> UDP-N-acetyl-3-(1-carboxyvinyl)-D-glucosamine + NADH + H+ (R03191, EC 1.3.1.98). Catalysed by UDP-N-acetylmuramate dehydrogenase: F3K33_24925.
* UDP-N-acetylmuramate => UDP-N-acetylmuramoyl-L-alanine. ATP + UDP-N-acetylmuramate + L-Alanine <=> ADP + Orthophosphate + UDP-N-acetylmuramoyl-L-alanine (R03193, EC 6.3.2.8). Catalysed by UDP-N-acetylmuramate--alanine ligase: F3K33_00445.
* UDP-N-acetylmuramoyl-L-alanine => UDP-N-acetylmuramoyl-L-alanyl-D-glutamate. ATP + UDP-N-acetylmuramoyl-L-alanine + D-Glutamate <=> ADP + Orthophosphate + UDP-N-acetylmuramoyl-L-alanyl-D-glutamate (R02783, EC 6.3.2.9). Catalysed by UDP-N-acetylmuramoylalanine--D-glutamate ligase: F3K33_00655.
* UDP-N-acetylmuramoyl-L-alanyl-gamma-D-glutamyl-L-lysine + D-Alanyl-D-alanine => UDPMurNAc(oyl-L-Ala-D-gamma-Glu-L-Lys-D-Ala-D-Ala). ATP + UDP-N-acetylmuramoyl-L-alanyl-gamma-D-glutamyl-L-lysine + D-Alanyl-D-alanine <=> ADP + Orthophosphate + UDPMurNAc(oyl-L-Ala-D-gamma-Glu-L-Lys-D-Ala-D-Ala) (R04573, EC 6.3.2.10). Catalysed by UDP-N-acetylmuramoyl-tripeptide--D-alanyl-D-alanine ligase: F3K33_08200.
* UDPMurNAc(oyl-L-Ala-D-gamma-Glu-L-Lys-D-Ala-D-Ala) + di-trans,poly-cis-Undecaprenyl phosphate => MurAc(oyl-L-Ala-D-gamma-Glu-L-Lys-D-Ala-D-Ala)-diphospho-undecaprenol. UDPMurNAc(oyl-L-Ala-D-gamma-Glu-L-Lys-D-Ala-D-Ala) + di-trans,poly-cis-Undecaprenyl phosphate <=> UMP + MurAc(oyl-L-Ala-D-gamma-Glu-L-Lys-D-Ala-D-Ala)-diphospho-undecaprenol (R05629, EC 2.7.8.13). Catalysed by phospho-N-acetylmuramoyl-pentapeptide-transferase: F3K33_08205.
* MurAc(oyl-L-Ala-D-gamma-Glu-L-Lys-D-Ala-D-Ala)-diphospho-undecaprenol => Undecaprenyl-diphospho-N-acetylmuramoyl-(N-acetylglucosamine)-L-alanyl-gamma-D-glutamyl-L-lysyl-D-alanyl-D-alanine. MurAc(oyl-L-Ala-D-gamma-Glu-L-Lys-D-Ala-D-Ala)-diphospho-undecaprenol + UDP-N-acetyl-alpha-D-glucosamine <=> Undecaprenyl-diphospho-N-acetylmuramoyl-(N-acetylglucosamine)-L-alanyl-gamma-D-glutamyl-L-lysyl-D-alanyl-D-alanine + UDP (R05662, EC 2.4.1.227). Catalysed by UDP-N-acetylglucosamine--N-acetylmuramyl-(pentapeptide) pyrophosphoryl-undecaprenol N-acetylglucosamine transferase: F3K33_22095.
* Undecaprenyl-diphospho-N-acetylmuramoyl-(N-acetylglucosamine)-L-alanyl-gamma-D-glutamyl-L-lysyl-D-alanyl-D-alanine => Undecaprenyl-diphospho-N-acetylmuramoyl-(N-acetylglucosamine)-L-alanyl-D-isoglutaminyl-L-lysyl-D-alanyl-D-alanine. ATP + Undecaprenyl-diphospho-N-acetylmuramoyl-(N-acetylglucosamine)-L-alanyl-gamma-D-glutamyl-L-lysyl-D-alanyl-D-alanine + Ammonia <=> ADP + Orthophosphate + Undecaprenyl-diphospho-N-acetylmuramoyl-(N-acetylglucosamine)-L-alanyl-D-isoglutaminyl-L-lysyl-D-alanyl-D-alanine (R05030, EC 6.3.5.13). Catalysed by lipid II isoglutaminyl synthase (glutamine-hydrolysing): F3K33_04975; lipid II isoglutaminyl synthase (glutamine-hydrolysing): F3K33_04980.
* UDP-N-acetylmuramoyl-L-alanyl-D-glutamate => UDP-N-acetylmuramoyl-L-alanyl-gamma-D-glutamyl-meso-2,6-diaminopimelate. ATP + UDP-N-acetylmuramoyl-L-alanyl-D-glutamate + meso-2,6-Diaminoheptanedioate <=> ADP + Orthophosphate + UDP-N-acetylmuramoyl-L-alanyl-gamma-D-glutamyl-meso-2,6-diaminopimelate (R02788, EC 6.3.2.13). Catalysed by UDP-N-acetylmuramoyl-L-alanyl-D-glutamate--2,6-diaminopimelate ligase: F3K33_08195, F3K33_06985.
* UDP-N-acetylmuramoyl-L-alanyl-gamma-D-glutamyl-meso-2,6-diaminopimelate + D-Alanyl-D-alanine => UDP-N-acetylmuramoyl-L-alanyl-D-glutamyl-6-carboxy-L-lysyl-D-alanyl-D-alanine. ATP + UDP-N-acetylmuramoyl-L-alanyl-gamma-D-glutamyl-meso-2,6-diaminopimelate + D-Alanyl-D-alanine <=> ADP + Orthophosphate + UDP-N-acetylmuramoyl-L-alanyl-D-glutamyl-6-carboxy-L-lysyl-D-alanyl-D-alanine (R04617, EC 6.3.2.10). Catalysed by UDP-N-acetylmuramoyl-tripeptide--D-alanyl-D-alanine ligase: F3K33_08200.
* UDP-N-acetylmuramoyl-L-alanyl-D-glutamyl-6-carboxy-L-lysyl-D-alanyl-D-alanine + di-trans,poly-cis-Undecaprenyl phosphate => Undecaprenyl-diphospho-N-acetylmuramoyl-L-alanyl-D-glutamyl-meso-2,6-diaminopimeloyl-D-alanyl-D-alanine. UDP-N-acetylmuramoyl-L-alanyl-D-glutamyl-6-carboxy-L-lysyl-D-alanyl-D-alanine + di-trans,poly-cis-Undecaprenyl phosphate <=> UMP + Undecaprenyl-diphospho-N-acetylmuramoyl-L-alanyl-D-glutamyl-meso-2,6-diaminopimeloyl-D-alanyl-D-alanine (R05630, EC 2.7.8.13). Catalysed by phospho-N-acetylmuramoyl-pentapeptide-transferase: F3K33_08205.
* Undecaprenyl-diphospho-N-acetylmuramoyl-L-alanyl-D-glutamyl-meso-2,6-diaminopimeloyl-D-alanyl-D-alanine => Undecaprenyl-diphospho-N-acetylmuramoyl-(N-acetylglucosamine)-L-alanyl-D-glutamyl-meso-2,6-diaminopimeloyl-D-alanyl-D-alanine. Undecaprenyl-diphospho-N-acetylmuramoyl-L-alanyl-D-glutamyl-meso-2,6-diaminopimeloyl-D-alanyl-D-alanine + UDP-N-acetyl-alpha-D-glucosamine <=> Undecaprenyl-diphospho-N-acetylmuramoyl-(N-acetylglucosamine)-L-alanyl-D-glutamyl-meso-2,6-diaminopimeloyl-D-alanyl-D-alanine + UDP (R05032, EC 2.4.1.227). Catalysed by UDP-N-acetylglucosamine--N-acetylmuramyl-(pentapeptide) pyrophosphoryl-undecaprenol N-acetylglucosamine transferase: F3K33_22095.
* UDP-N-acetyl-3-(1-carboxyvinyl)-D-glucosamine => UDP-N-acetylmuramate. UDP-N-acetylmuramate + NADP+ <=> UDP-N-acetyl-3-(1-carboxyvinyl)-D-glucosamine + NADPH + H+ (R03192, EC 1.3.1.98). Catalysed by UDP-N-acetylmuramate dehydrogenase: F3K33_24925.
* D-Alanine <=> D-Alanyl-D-alanine. ATP + 2 D-Alanine <=> ADP + Orthophosphate + D-Alanyl-D-alanine (R01150, EC 6.3.2.4). Catalysed by D-alanine-D-alanine ligase: F3K33_03335.
* trans,trans-Farnesyl diphosphate => di-trans,poly-cis-Undecaprenyl diphosphate. trans,trans-Farnesyl diphosphate + 8 Isopentenyl diphosphate <=> di-trans,poly-cis-Undecaprenyl diphosphate + 8 Diphosphate (R06447, EC 2.5.1.31). Catalysed by undecaprenyl diphosphate synthase: F3K33_06410, F3K33_06860.
* di-trans,poly-cis-Undecaprenyl diphosphate => di-trans,poly-cis-Undecaprenyl phosphate. di-trans,poly-cis-Undecaprenyl diphosphate + H2O <=> di-trans,poly-cis-Undecaprenyl phosphate + Orthophosphate (R05627, EC 3.6.1.27). Catalysed by undecaprenyl-diphosphatase: F3K33_05235; undecaprenyl-diphosphatase: F3K33_11970.

Other genes on the map
* F3K33_21660: PBP1A family penicillin-binding protein [K05366; EC 2.4.99.28, 3.4.16.4]
* F3K33_02960: penicillin-binding protein [K05515; EC 3.4.16.4]
* F3K33_08185: stage V sporulation protein D [K08384]
* F3K33_08190: stage V sporulation protein D [K08384]
* F3K33_24935: penicillin-binding protein 2 [K05364]
* F3K33_03085: D-alanyl-D-alanine carboxypeptidase [K07258; EC 3.4.16.4]
* F3K33_09290: D-alanyl-D-alanine carboxypeptidase [K07258; EC 3.4.16.4]
* F3K33_09315: D-alanyl-D-alanine carboxypeptidase [K07258; EC 3.4.16.4]
* F3K33_04970: D-alanyl-D-alanine carboxypeptidase [K07258; EC 3.4.16.4]
* F3K33_18675: M15 family metallopeptidase [K07260; EC 3.4.17.14]

Compounds on the reference map, across all species
UDP-N-acetyl-alpha-D-glucosamine; D-Alanine; trans,trans-Farnesyl diphosphate; UDP-N-acetylmuramoyl-L-alanyl-D-glutamate; D-Alanyl-D-alanine; UDP-N-acetylmuramate; UDP-N-acetylmuramoyl-L-alanine; di-trans,poly-cis-Undecaprenyl diphosphate; UDP-N-acetyl-3-(1-carboxyvinyl)-D-glucosamine; UDPMurNAc(oyl-L-Ala-D-gamma-Glu-L-Lys-D-Ala-D-Ala); MurAc(oyl-L-Ala-D-gamma-Glu-L-Lys-D-Ala-D-Ala)-diphospho-undecaprenol; UDP-N-acetylmuramoyl-L-alanyl-gamma-D-glutamyl-meso-2,6-diaminopimelate; UDP-N-acetylmuramoyl-L-alanyl-D-glutamyl-6-carboxy-L-lysyl-D-alanyl-D-alanine; UDP-N-acetylmuramoyl-L-alanyl-gamma-D-glutamyl-L-lysine; Undecaprenyl-diphospho-N-acetylmuramoyl-(N-acetylglucosamine)-L-alanyl-gamma-D-glutamyl-L-lysyl-D-alanyl-D-alanine; Undecaprenyl-diphospho-N-acetylmuramoyl-(N-acetylglucosamine)-L-alanyl-D-isoglutaminyl-L-lysyl-D-alanyl-D-alanine; Undecaprenyl-diphospho-N-acetylmuramoyl-(N-acetylglucosamine)-L-alanyl-D-isoglutaminyl-L-lysyl-(glycyl)5-D-alanyl-D-alanine; Crosslinked peptidoglycan; Undecaprenyl-diphospho-N-acetylmuramoyl-L-alanyl-D-glutamyl-meso-2,6-diaminopimeloyl-D-alanyl-D-alanine; Undecaprenyl-diphospho-N-acetylmuramoyl-(N-acetylglucosamine)-L-alanyl-D-glutamyl-meso-2,6-diaminopimeloyl-D-alanyl-D-alanine; Undecaprenyl-diphospho-N-acetylmuramoyl-(N-acetylglucosamine)-L-alanyl-D-isoglutaminyl-L-lysyl-(glycyl)-D-alanyl-D-alanine; Undecaprenyl-diphospho-N-acetylmuramoyl-(N-acetylglucosamine)-L-alanyl-D-isoglutaminyl-L-lysyl-(glycyl)3-D-alanyl-D-alanine; Undecaprenyl-diphospho-N-acetylmuramoyl-(N-acetylglucosamine)-L-alanyl-gamma-D-glutamyl-L-lysyl-(L-alanyl-L-alanyl)-D-alanyl-D-alanine; Undecaprenyl-diphospho-N-acetylmuramoyl-(N-acetylglucosamine)-L-alanyl-gamma-D-glutamyl-L-lysyl-(L-alanyl)-D-alanyl-D-alanine; di-trans,poly-cis-Undecaprenyl phosphate; di-trans,poly-cis-Undecaprenol; UDP-N-acetyl-alpha-D-muramoyl-L-alanyl-L-glutamate

The pathway described above: Peptidoglycan biosynthesis - Clostridium diolis
KEGG pathway cdy00550
Class: Metabolism > Glycan biosynthesis and metabolism

Peptidoglycan is a macromolecule made of long aminosugar strands cross-linked by short peptides. It forms the cell wall in bacteria surrounding the cytoplasmic membrane. The glycan strands are typically comprised of repeating N-acetylglucosamine (GlcNAc) and N-acetylmuramic acid (MurNAc) disaccharides. Each MurNAc is linked to a peptide of three to five amino acid residues. Disaccharide subunits are first assembled on the cytoplasmic side of the bacterial membrane on a polyisoprenoid anchor (lipid I and II). Polymerization of disaccharide subunits by transglycosylases and cross-linking of glycan strands by transpeptidases occur on the other side of the membrane. Bacterial cell wall biosynthesis inhibitors form a major class of antibiotics.

Related pathways
* D-Amino acid metabolism; Amino sugar and nucleotide sugar metabolism; Terpenoid backbone biosynthesis
